# Pyruvate metabolism - Syngnathus scovelli (Gulf pipefish)
KEGG pathway sscv00620
Organism: Syngnathus scovelli (Gulf pipefish) (Eukaryotes > Animals > Fishes > other Teleostei)
Genes are placed on KEGG's reference pathway by orthology. The organism may not use every step.
Class: Metabolism > Carbohydrate metabolism

Pyruvate oxidation, pyruvate => acetyl-CoA (module M00307, complete in this genome):
(1) Pyruvate + Thiamin diphosphate => 2-(alpha-Hydroxyethyl)thiamine diphosphate. Pyruvate + Thiamin diphosphate <=> 2-(alpha-Hydroxyethyl)thiamine diphosphate + CO2 (R00014, EC 1.2.4.1). Catalysed by pyruvate dehydrogenase E1 component subunit alpha: pdha1b (125986139), pdha1a (125981826); pyruvate dehydrogenase E1 component subunit beta: pdhb (125976941).
(2) 2-(alpha-Hydroxyethyl)thiamine diphosphate + Enzyme N6-(lipoyl)lysine <=> [Dihydrolipoyllysine-residue acetyltransferase] S-acetyldihydrolipoyllysine + Thiamin diphosphate (R03270, EC 1.2.4.1). Catalysed by pyruvate dehydrogenase E1 component subunit alpha: pdha1b, pdha1a; pyruvate dehydrogenase E1 component subunit beta: pdhb.
(3) [Dihydrolipoyllysine-residue acetyltransferase] S-acetyldihydrolipoyllysine <=> Acetyl-CoA + Enzyme N6-(dihydrolipoyl)lysine. Acetyl-CoA + Enzyme N6-(dihydrolipoyl)lysine <=> CoA + [Dihydrolipoyllysine-residue acetyltransferase] S-acetyldihydrolipoyllysine (R02569, EC 2.3.1.12). Catalysed by pyruvate dehydrogenase E2 component (dihydrolipoyllysine-residue acetyltransferase): dlat (125982656).
- Alternative to steps 1-3: Pyruvate => Acetyl-CoA. Pyruvate + CoA + NAD+ <=> Acetyl-CoA + CO2 + NADH + H+ (R00209, EC 1.2.1.104). Catalysed by pyruvate dehydrogenase E1 component subunit alpha: pdha1b, pdha1a; pyruvate dehydrogenase E1 component subunit beta: pdhb; dihydrolipoyl dehydrogenase: dldh (125970287); pyruvate dehydrogenase E2 component (dihydrolipoyllysine-residue acetyltransferase): dlat.
(4) Enzyme N6-(dihydrolipoyl)lysine <=> Enzyme N6-(lipoyl)lysine. Enzyme N6-(dihydrolipoyl)lysine + NAD+ <=> Enzyme N6-(lipoyl)lysine + NADH + H+ (R07618, EC 1.8.1.4). Catalysed by dihydrolipoyl dehydrogenase: dldh.

Further reactions:
- (S)-Malate <=> Pyruvate + CO2. (S)-Malate + NADP+ <=> Pyruvate + CO2 + NADPH + H+ (R00216, EC 1.1.1.40). Catalysed by malate dehydrogenase (oxaloacetate-decarboxylating)(NADP+): 125974005, me1 (125974910).
- Oxaloacetate <=> (S)-Malate. (S)-Malate + NAD+ <=> Oxaloacetate + NADH + H+ (R00342, EC 1.1.1.37). Catalysed by malate dehydrogenase: 125969373, mdh1ab (125978072); malate dehydrogenase: mdh2 (125975479).
- Phosphoenolpyruvate => Pyruvate. ATP + Pyruvate <=> ADP + Phosphoenolpyruvate (R00200, EC 2.7.1.40). Catalysed by pyruvate kinase: pkma (125967401), pklr (125975708), pkmb (125970793).
- Acetyl phosphate => Acetate. Acetyl phosphate + H2O <=> Acetate + Orthophosphate (R00317, EC 3.6.1.7). Catalysed by acylphosphatase: acyp1 (125981399).
- Acetate <=> Acetyl adenylate. ATP + Acetate <=> Diphosphate + Acetyl adenylate (R00316, EC 6.2.1.1). Catalysed by acetyl-CoA synthetase: acss2 (125989216), acss1 (125990022).
- Acetyl adenylate <=> Acetyl-CoA. Acetyl adenylate + CoA <=> AMP + Acetyl-CoA (R00236, EC 6.2.1.1). Catalysed by acetyl-CoA synthetase: acss2, acss1.
- Acetyl-CoA => Acetoacetyl-CoA. 2 Acetyl-CoA <=> CoA + Acetoacetyl-CoA (R00238, EC 2.3.1.9). Catalysed by acetyl-CoA C-acetyltransferase: acat1 (125982696), 125990366.
- (S)-Malate <=> Pyruvate. (S)-Malate + NAD+ <=> Pyruvate + CO2 + NADH + H+ (R00214, EC 1.1.1.38). Catalysed by malate dehydrogenase (oxaloacetate-decarboxylating): me2 (125994573).
- Pyruvate => Oxaloacetate. ATP + Pyruvate + HCO3- <=> ADP + Orthophosphate + Oxaloacetate (R00344, EC 6.4.1.1). Catalysed by pyruvate carboxylase: 125987285.
- Acetyl-CoA => Malonyl-CoA. ATP + Acetyl-CoA + HCO3- <=> ADP + Orthophosphate + Malonyl-CoA (R00742, EC 6.4.1.2). Catalysed by acetyl-CoA carboxylase / biotin carboxylase 2: acacb (125993760); acetyl-CoA carboxylase / biotin carboxylase 1: acaca (125981783).
- (R)-Lactate => Pyruvate. (R)-Lactate + 2 Ferricytochrome c <=> Pyruvate + 2 Ferrocytochrome c + 2 H+ (R00197, EC 1.1.2.4). Catalysed by D-lactate dehydrogenase (cytochrome): ldhd (125971134).
- Phosphoenolpyruvate => Pyruvate. Nucleoside triphosphate + Pyruvate <=> NDP + Phosphoenolpyruvate (R02320, EC 2.7.1.40). Catalysed by pyruvate kinase: pkma, pklr, pkmb.
- Oxaloacetate <=> Phosphoenolpyruvate. GTP + Oxaloacetate <=> GDP + Phosphoenolpyruvate + CO2 (R00431, EC 4.1.1.32). Catalysed by phosphoenolpyruvate carboxykinase (GTP): pck1 (125977719), pck2 (125985739).
- Oxaloacetate <=> Phosphoenolpyruvate. ITP + Oxaloacetate <=> IDP + Phosphoenolpyruvate + CO2 (R00726, EC 4.1.1.32). Catalysed by phosphoenolpyruvate carboxykinase (GTP): pck1, pck2.
- (S)-Malate <=> Fumarate. (S)-Malate <=> Fumarate + H2O (R01082, EC 4.2.1.2). Catalysed by fumarate hydratase, class II: fh (125966152).
- (S)-Lactate <=> Pyruvate. (S)-Lactate + NAD+ <=> Pyruvate + NADH + H+ (R00703, EC 1.1.1.27). Catalysed by L-lactate dehydrogenase: ldha (125970648), ldhba (125992055).
- Ethanol <=> Acetaldehyde. Ethanol + NADP+ <=> Acetaldehyde + NADPH + H+ (R00746, EC 1.1.1.2). Catalysed by alcohol dehydrogenase (NADP+): 125972568, akr1a1a (125993611).
- Acetaldehyde <=> Acetate. Acetaldehyde + NAD+ + H2O <=> Acetate + NADH + H+ (R00710, EC 1.2.1.3). Catalysed by aldehyde dehydrogenase (NAD+): 125975135, aldh3a2b (125982705), aldh16a1 (125983086), 125972235; aldehyde dehydrogenase family 9 member A1: 125975329, 125985388; aldehyde dehydrogenase family 7 member A1: aldh7a1 (125969578).
- Ethanol <=> Acetaldehyde. Ethanol + NAD+ <=> Acetaldehyde + NADH + H+ (R00754, EC 1.1.1.1). Catalysed by S-(hydroxymethyl)glutathione dehydrogenase / alcohol dehydrogenase: 125987150, 125980495.
- (R)-S-Lactoylglutathione => (R)-Lactate. (R)-S-Lactoylglutathione + H2O <=> Glutathione + (R)-Lactate (R01736, EC 3.1.2.6). Catalysed by hydroxyacylglutathione hydrolase: hagh (125983415).
- (R)-Lactaldehyde <=> Methylglyoxal. (R)-Lactaldehyde + NAD+ <=> Methylglyoxal + NADH + H+ (R02527, EC 1.1.1.79). Catalysed by glyoxylate/hydroxypyruvate reductase: grhprb (125968571), grhpra (125988945).
- (R)-S-Lactoylglutathione <=> Methylglyoxal. (R)-S-Lactoylglutathione <=> Glutathione + Methylglyoxal (R02530, EC 4.4.1.5). Catalysed by lactoylglutathione lyase: glo1 (125966742), 125982416.

Compounds on the reference map, across all species:
Pyruvate; Acetyl-CoA; Acetate; Oxaloacetate; Succinate; Formate; Thiamin diphosphate; Phosphoenolpyruvate; Malonyl-CoA; Acetaldehyde; Fumarate; (S)-Malate; (S)-Lactate; Acetyl phosphate; (R)-Lactate; Acetoacetyl-CoA; (S)-Lactaldehyde; Ethanol; Methylglyoxal; (R)-Lactaldehyde; (R)-2-Hydroxybutane-1,2,4-tricarboxylate; (R)-2-Ethylmalate; alpha-Isopropylmalate; Acetylenedicarboxylate; (R)-S-Lactoylglutathione; 2-Hydroxyethylenedicarboxylate; 2-(alpha-Hydroxyethyl)thiamine diphosphate; Acetyl adenylate; 2-Propylmalate; Enzyme N6-(lipoyl)lysine; Enzyme N6-(dihydrolipoyl)lysine; [Dihydrolipoyllysine-residue acetyltransferase] S-acetyldihydrolipoyllysine

Modules complete in this genome:
- Pyruvate oxidation, pyruvate => acetyl-CoA (M00307)

Related pathways:
- Glycolysis / Gluconeogenesis; Citrate cycle (TCA cycle); Fatty acid biosynthesis; Alanine, aspartate and glutamate metabolism; Glycine, serine and threonine metabolism; Valine, leucine and isoleucine biosynthesis; Glyoxylate and dicarboxylate metabolism; Propanoate metabolism; Butanoate metabolism; Nicotinate and nicotinamide metabolism
